Phytohormone action > signalling peptides > NCRP (non-cysteine-rich-peptide) category > PNP-peptide activity > PNP precursor polypeptide
Olea europaea, MapMan bin assignment (PLAZA 5.0)

Identifier: 11.10.1.12.1
Parent bin: Phytohormone action > signalling peptides > NCRP (non-cysteine-rich-peptide) category > PNP-peptide activity

Genes assigned to this bin (14):
Oeu016827.1, Oeu030196.1, Oeu045194.1, Oeu043530.1, Oeu008905.1, Oeu031850.1, Oeu016833.1, Oeu016830.1, Oeu016834.1, Oeu043532.1, Oeu040374.1, Oeu024199.1, Oeu042678.1, Oeu031852.1
